# Protein biosynthesis > ribosome biogenesis > large ribosomal subunit (LSU) > LSU processome > pre-60S ribosomal subunit nuclear assembly > PES-BOP1-WDR12 (PeBoW) complex > component WDR12

Organism: Sequoiadendron giganteum
Source: MapMan bin assignment (PLAZA 5.0)

Genes assigned to this bin (1):
- SEGI_38227

Identifier: 17.1.2.2.1.10.3
Parent bin: Protein biosynthesis > ribosome biogenesis > large ribosomal subunit (LSU) > LSU processome > pre-60S ribosomal subunit nuclear assembly > PES-BOP1-WDR12 (PeBoW) complex
